Organism: Campylorhamphus procurvoides. Proteins placed by automatic annotation (unreviewed entries).

Member: 4-hydroxybenzoate polyprenyltransferase (EC 2.5.1.39). Genes: Ubiad1 (CAMPRO_R11713, A0A851MRI0)
  all-trans-decaprenyl diphosphate + 4-hydroxybenzoate = 4-hydroxy-3-(all-trans-decaprenyl)benzoate + diphosphate [RHEA:44564]
  menadiol + (2E,6E,10E)-geranylgeranyl diphosphate = menaquinol-4 + diphosphate [RHEA:74083]
Other members. Genes: Coq8a (CAMPRO_R01803, A0A851MBS6), Coq9 (CAMPRO_R07575, A0A851ME05)

Pathway: ubiquinone biosynthesis (cofactor biosynthesis) in Campylorhamphus procurvoides.
